# Protein modification > glycosylation > N-linked glycosylation > dolichol-phosphate-linked oligosaccharide precursor assembly > alpha-1,3-glucosyltransferase (ALG6)

Organism: Zoysia japonica ssp. nagirizaki
Source: MapMan bin assignment (PLAZA 5.0)

Genes assigned to this bin (1):
- Zjn_sc00002.1.g02630.1.sm.mkhc

Identifier: 18.1.1.4.9
Parent bin: Protein modification > glycosylation > N-linked glycosylation > dolichol-phosphate-linked oligosaccharide precursor assembly
